Inositol phosphate metabolism in Paraburkholderia fungorum
Subsystem of Paraburkholderia_fungorum_MAG_03_testmultiplegenomes (TheMEMOLab/SalmonMicrobialGenomeAtlas_SMGA), a genome-scale metabolic model of Paraburkholderia fungorum. It holds 5 reactions and 4 genes.
The model file names no subsystems; reactions are grouped by the subsystem or pathway that their identifiers have in BiGG, VMH, KEGG or MetaCyc, so a group may be only a fragment of its pathway.

- H2O + 1D-myo-Inositol 1-phosphate -> Phosphate + Myo-Inositol in the cytosol. 1D myo Inositol 1 phosphate phosphohydrolase (EC 3.1.3.25), encoded by Paraburkholderia_fungorum_MAG_03__testmultiplegenomes.RAST.CDS.1644.
- H2O + 1D-myo-Inositol 4-phosphate -> Phosphate + Myo-Inositol in the cytosol. 1D myo Inositol 4 phosphate phosphohydrolase (EC 3.1.3.25), encoded by Paraburkholderia_fungorum_MAG_03__testmultiplegenomes.RAST.CDS.1644.
- 2-Inosose -> H2O + D-2,3-Diketo 4-deoxy-epi-inositol in the cytosol. 2 4 63 5 Pentahydroxycyclohexanone hydro lyase (EC 4.2.1.44), encoded by Paraburkholderia_fungorum_MAG_03__testmultiplegenomes.RAST.CDS.17.
- 5dgclur <-> 2-Deoxy-5-keto-D-gluconic acid in the cytosol. 5 Deoxy glucuranate isomerase (EC 5.3.1.-), encoded by Paraburkholderia_fungorum_MAG_03__testmultiplegenomes.RAST.CDS.18.
- ATP + 2-Deoxy-5-keto-D-gluconic acid -> H+ + ADP + 2-Deoxy-5-keto-D-gluconic acid 6-phosphate in the cytosol. ATP 5 dehydro 2 deoxy D gluconate 6 phosphotransferase (EC 2.7.1.92), encoded by Paraburkholderia_fungorum_MAG_03__testmultiplegenomes.RAST.CDS.15.

Genes: Paraburkholderia_fungorum_MAG_03__testmultiplegenomes.RAST.CDS.1644, Paraburkholderia_fungorum_MAG_03__testmultiplegenomes.RAST.CDS.17, Paraburkholderia_fungorum_MAG_03__testmultiplegenomes.RAST.CDS.15, Paraburkholderia_fungorum_MAG_03__testmultiplegenomes.RAST.CDS.18